CDP-diacylglycerol biosynthesis in Porphyromonas somerae

Class: Phospholipid metabolism. Proteins placed by automatic annotation (unreviewed entries).

Sub-pathway: CDP-diacylglycerol from sn-glycerol 3-phosphate
Step 3 of 3: phosphatidate cytidylyltransferase (EC 2.7.7.41). Genes: HMPREF3185_00099 (A0A134BF51)
  a 1,2-diacyl-sn-glycero-3-phosphate + CTP + H(+) = a CDP-1,2-diacyl-sn-glycerol + diphosphate [RHEA:16229]
